One subsystem of Paraburkholderia_fungorum_MAG_01_testmultiplegenomes (TheMEMOLab/SalmonMicrobialGenomeAtlas_SMGA), a genome-scale metabolic model of Paraburkholderia fungorum: 4 reactions and 10 genes.
The model file names no subsystems; reactions are grouped by the subsystem or pathway that their identifiers have in BiGG, VMH, KEGG or MetaCyc, so a group may be only a fragment of its pathway.

reaction | equation | compartment | EC | gene rule | PMID
L aspartate 1 carboxy lyase beta alanine forming | H+ + L-Aspartate -> CO2 + Beta-Alanine | cytosol | 4.1.1.11, 4.1.1.15 | Paraburkholderia_fungorum_MAG_01__testmultiplegenomes.RAST.CDS.714 | -
3 aminopropanal NAD plus oxidoreductase | 2 H+ + NADH + Beta-Alanine <-> H2O + NAD+ + Beta-Aminopropion aldehyde | cytosol | 1.2.1.-, 1.2.1.19, 1.2.1.3 | Paraburkholderia_fungorum_MAG_01__testmultiplegenomes.RAST.CDS.1228 or Paraburkholderia_fungorum_MAG_01__testmultiplegenomes.RAST.CDS.1442 or Paraburkholderia_fungorum_MAG_01__testmultiplegenomes.RAST.CDS.780 or Paraburkholderia_fungorum_MAG_01__testmultiplegenomes.RAST.CDS.1515 or Paraburkholderia_fungorum_MAG_01__testmultiplegenomes.RAST.CDS.1016 or Paraburkholderia_fungorum_MAG_01__testmultiplegenomes.RAST.CDS.2208 | -
L Alanine 3 oxopropanoate aminotransferase | L-Alanine + Malonate semialdehyde <-> Pyruvate + Beta-Alanine | cytosol | 2.6.1.18 | Paraburkholderia_fungorum_MAG_01__testmultiplegenomes.RAST.CDS.967 or Paraburkholderia_fungorum_MAG_01__testmultiplegenomes.RAST.CDS.1229 | -
Pantoate beta alanine ligase AMP forming | ATP + Beta-Alanine + pant_R -> 2 H+ + Diphosphate + AMP + pnto_R | cytosol | 6.3.2.1 | Paraburkholderia_fungorum_MAG_01__testmultiplegenomes.RAST.CDS.715 | -

Subsystem: beta-Alanine metabolism